Organism: Comamonas aquatica DA1877. Proteins placed by automatic annotation (unreviewed entries).

Member: anhydro-N-acetylmuramic acid kinase (EC 2.7.1.170). Genes: anmK (AX13_15640, A0A014NMK1)
  1,6-anhydro-N-acetyl-beta-muramate + ATP + H2O = N-acetyl-D-muramate 6-phosphate + ADP + H(+) [RHEA:24952]
Member: UDP-N-acetylmuramate L-alanyl-gamma-D-glutamyl-meso-2,6-diaminoheptanedioate ligase (EC 6.3.2.45). Genes: mpl (AX13_10430, A0A014MHM8)
  UDP-N-acetyl-alpha-D-muramate + L-alanyl-gamma-D-glutamyl-meso-2,6-diaminopimelate + ATP = UDP-N-acetyl-alpha-D-muramoyl-L-alanyl-gamma-D-glutamyl-meso-2,6-diaminopimelate + ADP + phosphate + H(+) [RHEA:29563]
Other members. Genes: nagZ (AX13_10615, A0A014NP94)

Pathway: peptidoglycan recycling (cell wall biogenesis) in Comamonas aquatica DA1877.
